Anaplerotic Reactions in Porphyromonas catoniae ATCC 51270
Subsystem of EMBL GEMs Porphyromonas catoniae ATCC 51270, a genome-scale metabolic model of Porphyromonas catoniae ATCC 51270. It holds 4 reactions and 3 genes.
The model file names no subsystems; reactions are grouped by the subsystem or pathway that their identifiers have in BiGG, VMH, KEGG or MetaCyc, so a group may be only a fragment of its pathway.

reaction | equation | compartment | EC | gene rule | PMID
Malic enzyme (NAD) | L-Malate + NAD+ => CO2 + NADH + Pyruvate | cytosol | 1.1.1.39 | WP_044169126.1 | -
Malic enzyme (NADP) | L-Malate + NADP+ => CO2 + NADPH + Pyruvate | cytosol | 1.1.1.40 | WP_044169126.1 | -
Inorganic diphosphatase | H2O + Diphosphate => H+ + 2 Phosphate | cytosol | 3.6.1.1 | WP_005467958.1 or WP_044169445.1 | -
Inorganic triphosphatase | H2O + Inorganic triphosphate => H+ + Phosphate + Diphosphate | cytosol | 3.6.1.25 | WP_005467958.1 or WP_044169445.1 | -